Organism: Spirodela polyrhiza
Source: SpirodelaCyc enzyme list, placed on PMN pathways by enzyme name (computationally predicted pathway/genome database)

Reaction steps:
1. 2 geranylgeranyl diphosphate => prephytoene diphosphate + diphosphate (EC 2.5.1.32)
   no enzyme is linked to this step in the database
2. prephytoene diphosphate => 15-cis-phytoene + diphosphate (EC 2.5.1.32)
   no enzyme is linked to this step in the database
3. 15-cis-phytoene + a plastoquinone => 15,9'-di-cis-phytofluene + a plastoquinol
   enzyme: 15-cis phytoene desaturase, encoded by SPIPO0G0036100, SPIPO2G0039900
4. 15,9'-di-cis-phytofluene + a plastoquinone => 9,15,9'-tri-cis-ζ-carotene + a plastoquinol
   enzyme: 15-cis phytoene desaturase, encoded by SPIPO0G0036100, SPIPO2G0039900
5. 9,15,9'-tri-cis-ζ-carotene <=> 9,9'-di-cis-ζ-carotene (EC 5.2.1.12; spontaneous)
   enzyme: zeta-carotene isomerase, encoded by SPIPO4G0049800
6. 9,9'-di-cis-ζ-carotene + an electron-transfer quinone => 7,9,9'-cis-neurosporene + an electron-transfer quinol
   no enzyme is linked to this step in the database
7. 7,9,9'-cis-neurosporene + an electron-transfer quinone => prolycopene + an electron-transfer quinol
   no enzyme is linked to this step in the database
8. prolycopene => all-trans-lycopene (EC 5.2.1.13)
   enzyme: prolycopene isomerase, encoded by SPIPO0G0111200, SPIPO4G0073900, SPIPO2G0002500

Genes (6): SPIPO0G0036100, SPIPO2G0039900, SPIPO4G0049800, SPIPO0G0111200, SPIPO4G0073900, SPIPO2G0002500

Pathway name: trans-lycopene biosynthesis II (oxygenic phototrophs and green sulfur bacteria)

Identifier: PWY-6475
Pathway class: Lycopene Biosynthesis
Part of: superpathway of carotenoid biosynthesis in plants
Linked pathways: geranylgeranyl diphosphate -> geranylgeranyl diphosphate biosynthesis
Evidence in the reference record: computational

Summary (from the reference record of this pathway):
General Background all-trans-lycopene is a bright red carotenoid pigment and phytochemical found in many photosynthetic organisms. Its name is derived from the name of the tomato plant, Solanum lycopersicum, in which it is found in large amounts. all-trans-lycopene is an important intermediate in the biosynthesis of many carotenoids, which are responsible for pigmentation, photosynthesis, and photo-protection in plants, algae, and other photosynthetic organisms. About This Pathway The first committed step of carotenoid biosynthesis is that of the formation of 15-cis-phytoene from all-trans-geranyl-geranyl diphosphate. This conversion is in fact a two-step reaction catalyzed by the enzyme phytoene synthase. Bacteria and plants differ in their conversion of 15-cis-phytoene to all-trans-lycopene. This pathway describes the pathway found in plant and cyanobacteria, while the bacterial pathway is described in trans-lycopene biosynthesis I (bacteria). The first committed step of carotenoid biosynthesis is that of the formation of 15-cis-phytoene from all-trans-geranyl-geranyl diphosphate. This conversion is in fact a two-step reaction catalyzed by the enzyme phytoene synthase. In plants 15-cis-phytoene then undergoes a series of four desaturation reactions leading to the formation of all-trans-lycopene via 9,15,9'-tri-cis-ζ-carotene, 9,9'-di-cis-ζ-carotene and prolycopene. To catalyze this transofrmation, plants and cyanobacteria require two phylogenetically related desaturases and two isomerases, encoded by PDS, Z-ISO, ZDS and CRTISO. The first desaturase, phytoene desaturase (PDS), removes two hydrogens and introduces trans double bonds at 11 and 11', along with a cis bond at the 9 and 9' double bond positions, producing 9,15,9'-tri-cis-ζ-carotene which is isomerized at the 15-cis double bond to 9,9'-di-cis-ζ-carotene by ζ-carotene isomerase (Z-ISO). The downstream steps in the pathway are still under investigation. In one proposed route for all-trans-lycopene formation, the second desaturase, ζ-carotene desaturase (ZDS), removes two hydrogens and introduces cis double bonds at the 7 and 7' positions, leading to formation of conjugated cis double bonds at 7,9 and 7', 9'. Finally, the second isomerase, carotene isomerase (CRTISO), isomerizes the cis double bonds at 7,9 and 7', 9', producing all-trans-lycopene [PMID 18948076, 20335404]. The accumulation of prolycopene in tangerine tomato mutants [PMID 15557094], as well as the biochemical activities tested for CRTISO and ZDS support the existence of this branch of the pathway [PMID 18948076, 15557094]. However, in vitro enzymatic assays reveal that carotene isomerase (CRTISO) can also act directly on 7,9,9'-cis-neurosporene indicating that an isomerization of this intermediate might precede the second desaturation. If this is the case, then the following reaction from 9'-cis-neurosporene to 7',9'-cis-lycopene would be expected to be catalyzed by a ZDS enzyme. The final proposed step in this pathway has not been experimentally verified but researchers hypothesize that CRTISO would catalyze this alternate reaction that leads to the production of all-trans-lycopene [PMID 15557094]. Additional assays revealed that plants use oxidized plastoquinones as electron acceptors in the desaturation sequence. Further research will be required to determine whether different plant species use one or more of these alternative routes for producing all-trans-lycopene in vivo.
